Thiamine metabolism - Ochotona princeps (American pika)
KEGG pathway opi00730
Organism: Ochotona princeps (American pika) (Eukaryotes > Animals > Mammals > Lagomorpha)
Derived from the reference map by orthology, which does not show that the pathway is active here.
Class: Metabolism > Metabolism of cofactors and vitamins

[Reactions]
Thiamin monophosphate => Thiamine. Thiamin monophosphate + H2O <=> Thiamine + Orthophosphate (R02135, EC 3.1.3.1, 3.1.3.2). Catalysed by alkaline phosphatase: 101521434, 101521666, ALPL (101533590); low molecular weight phosphotyrosine protein phosphatase: ACP1 (101528627).
Thiamine => Thiamin diphosphate. ATP + Thiamine <=> AMP + Thiamin diphosphate (R00619, EC 2.7.6.2). Catalysed by thiamine pyrophosphokinase: TPK1 (101530735).
Thiamin diphosphate => Thiamin monophosphate. Thiamin diphosphate + H2O <=> Thiamin monophosphate + Orthophosphate (R00615, EC 3.6.1.15). Catalysed by nucleoside-triphosphatase: NTPCR (101534189).
Thiamin triphosphate => Thiamin diphosphate. Thiamin triphosphate + H2O <=> Thiamin diphosphate + Orthophosphate (R00618, EC 3.6.1.28). Catalysed by thiamine-triphosphatase: THTPA (101535204).
Thiamin diphosphate => Thiamin triphosphate. Thiamin diphosphate + ADP <=> Thiamin triphosphate + AMP (R11319, EC 2.7.4.3). Catalysed by adenylate kinase: AK8 (101520933), 101525546, 101528824, AK7 (101529036), AK5 (101530522), AK1 (101530718), 101534347, AK4 (101535544), AK2 (101535712).
[Enzyme]-cysteine + L-Cysteine => [Enzyme]-S-sulfanylcysteine. [Enzyme]-cysteine + L-Cysteine <=> [Enzyme]-S-sulfanylcysteine + L-Alanine (R07460, EC 2.8.1.7). Catalysed by cysteine desulfurase: NFS1 (101532135).
